Organism: Puniceicoccus CR14, genome GCF_033100135.1 (Verrucomicrobiota); 12 of 16 orthologous groups of one pathway present.

- GltA, Citrate synthase (COG0372; EC 2.3.3.16): RZN69_RS13170 (WP_317831509.1, 434 aa)
- AcnA, Aconitase A (COG1048; EC 4.2.1.3): RZN69_RS01560 (WP_317834242.1, 918 aa)
- IcdM, Isocitrate dehydrogenase (COG2838; EC 1.1.1.42): RZN69_RS09745 (WP_317835919.1, 751 aa)
- LeuB, Isocitrate dehydrogenase (COG0473; EC 1.1.1.42): RZN69_RS15255 (WP_317832053.1, 367 aa)
- SucA, 2-oxoglutarate dehydrogenase complex, dehydrogenase (E1) component (COG0567; EC 1.2.4.2): RZN69_RS03900 (WP_317834714.1, 918 aa)
- SucD, Succinyl-CoA synthetase, alpha subunit (COG0074; EC 6.2.1.5): RZN69_RS00375 (WP_317834006.1, 291 aa)
- SucC, Succinyl-CoA synthetase, beta subunit (COG0045; EC 6.2.1.5): RZN69_RS00370 (WP_317834005.1, 395 aa)
- SdhA, Succinate dehydrogenase, flavoprotein subunit (COG1053; EC 1.3.5.1): RZN69_RS00415 (WP_317834014.1, 628 aa), RZN69_RS00865 (WP_317834103.1, 662 aa), RZN69_RS10780 (WP_317836132.1, 759 aa)
- SdhB/FrdB, Succinate dehydrogenase, Fe-S protein subunit (COG0479; EC 1.3.5.1): RZN69_RS00860 (WP_317834102.1, 253 aa)
- FumC, Fumarase hydratase, class II (COG0114; EC 4.2.1.2): RZN69_RS19780 (WP_317833108.1, 461 aa)
- Mdh, Malate dehydrogenase (COG0039; EC 1.1.1.37): RZN69_RS07800 (WP_317835527.1, 329 aa)
- AllD, Malate dehydrogenase (COG2055; EC 1.1.1.37): RZN69_RS20460 (WP_317833312.1, 364 aa)
Not found in this genome: AcnB (COG1049), Icd (COG0538), TtdA (COG1951), FumA (COG1838)

Pathway or system: TCA cycle.
